Organism: Oryza sativa ssp. indica
Source: MapMan bin assignment (PLAZA 5.0)

Genes assigned to this bin (2):
- OsR498G0305128500.01
- OsR498G0917815700.01

MapMan bin: Secondary metabolism > terpenoids > mevalonate pathway > 3-hydroxy-3-methylglutaryl-CoA synthase
Identifier: 9.1.1.2
Parent bin: Secondary metabolism > terpenoids > mevalonate pathway
